Dimethylallyl diphosphate biosynthesis in Nocardioides marmotae

Class: Isoprenoid biosynthesis. Proteins placed by automatic annotation (unreviewed entries).

Sub-pathway: dimethylallyl diphosphate from (2E)-4-hydroxy-3-methylbutenyl diphosphate
Step 1 of 1: 4-hydroxy-3-methylbut-2-enyl diphosphate reductase (EC 1.17.7.4). Genes: ispH (GGQ22_03780, A0A6I3JAF0)
  isopentenyl diphosphate + 2 oxidized [2Fe-2S]-[ferredoxin] + H2O = (2E)-4-hydroxy-3-methylbut-2-enyl diphosphate + 2 reduced [2Fe-2S]-[ferredoxin] + 2 H(+) [RHEA:24488]
  dimethylallyl diphosphate + 2 oxidized [2Fe-2S]-[ferredoxin] + H2O = (2E)-4-hydroxy-3-methylbut-2-enyl diphosphate + 2 reduced [2Fe-2S]-[ferredoxin] + 2 H(+) [RHEA:24825]

Sub-pathway: dimethylallyl diphosphate from isopentenyl diphosphate
Step 1 of 1: isopentenyl-diphosphate Delta-isomerase (EC 5.3.3.2). Genes: idi (GGQ22_04335, A0A6I3J1T2)
  isopentenyl diphosphate = dimethylallyl diphosphate [RHEA:23284]
